Organism: Paenibacillus zeisoli. Proteins placed by automatic annotation (unreviewed entries).

Sub-pathway: D-fructose 6-phosphate from N-acetylneuraminate
Step 5 of 5: glucosamine-6-phosphate deaminase (EC 3.5.99.6). Genes: nagB (EJP77_15765, A0A433X502)
  alpha-D-glucosamine 6-phosphate + H2O = beta-D-fructose 6-phosphate + NH4(+) [RHEA:12172]

Pathway: N-acetylneuraminate degradation (amino-sugar metabolism) in Paenibacillus zeisoli.
